Pathway: Amoebiasis - Neomonachus schauinslandi (Hawaiian monk seal)
KEGG pathway nsu05146
Organism: Neomonachus schauinslandi (Hawaiian monk seal) (Eukaryotes > Animals > Mammals > Carnivora)
The steps and any description are KEGG's general ones. This genome's genes are matched to them by orthology.
Class: Human Diseases > Infectious disease: parasitic

[Interactions and regulation (reference wiring, genes placed by orthology)]
- HSPB1 indirectly inhibits NFKB1/RELA.
- GNA11 group (GNA11, GNA14, GNA15, 110579709 [GNAQ]) indirectly activates PLCB3 group (PLCB3, PLCB1, PLCB4, PLCB2).
- PLCB3 group activates PRKCA/PRKCB/PRKCG via Diacylglycerol.
- GNAL/110569839 [GNAS]/110569914 [GNAS] indirectly activates ADCY1.
- IL1B activates IL1R1/IL1R2.
- IL1R1/IL1R2 indirectly activates NFKB1/RELA.
- The complex of CD14 + TLR2/TLR4/110588386 [TLR2] indirectly activates NFKB1/RELA.
- ITGB2/ITGAM activates PIK3R2 group (PIK3R2, PIK3R1, PIK3CB, PIK3CD, PIK3CA, 110575009 [PIK3R1_2_3]).
- PIK3R2 group indirectly activates Hydrogen peroxide.
- PRDX1 group (PRDX1, 110574946 [PRDX1], 110578980 [PRDX1], 110579778 [PRDX1], 110581716 [PRDX1], 110592809 [PRDX1], 123325293 [PRDX1]) inhibits Hydrogen peroxide.
- SERPINB13 group (SERPINB13, SERPINB10, SERPINB3, SERPINB6, SERPINB9) inhibits 110585495 [CTSG].

[Genes]
- PIK3CB (110570825): phosphatidylinositol 4,5-bisphosphate 3-kinase catalytic subunit beta isoform [K00922; EC 2.7.1.153]
- PIK3CD (110575119): phosphatidylinositol 4,5-bisphosphate 3-kinase catalytic subunit delta isoform isoform X1 [K00922; EC 2.7.1.153]
- PIK3CA (110582352): phosphatidylinositol 4,5-bisphosphate 3-kinase catalytic subunit alpha isoform [K00922; EC 2.7.1.153]
- 110585495: cathepsin G [K01319; EC 3.4.21.20]
- ARG2 (110571605): arginase-2, mitochondrial [K01476; EC 3.5.3.1]
- ARG1 (110583656): arginase-1 isoform X1 [K01476; EC 3.5.3.1]
- CASP3 (110584089): caspase-3 isoform X1 [K02187; EC 3.4.22.56]
- NFKB1 (110572155): nuclear factor NF-kappa-B p105 subunit isoform X1 [K02580]
- PIK3R2 (110574558): phosphatidylinositol 3-kinase regulatory subunit beta isoform X1 [K02649]
- 110575009: phosphoinositide-3-kinase regulatory subunit alpha/beta/delta [K02649]
- PIK3R1 (110591287): phosphatidylinositol 3-kinase regulatory subunit alpha isoform X1 [K02649]
- PRKCA (110570410): protein kinase C alpha type [K02677; EC 2.7.11.13]
- TNF (110586713): tumor necrosis factor [K03156]
- C8A (110575077): complement component 8 subunit alpha [K03997]
- C8B (110575078): complement component 8 subunit beta [K03998]
- C8G (110581226): complement component 8 subunit gamma [K03999]
- C9 (110586191): complement component 9 [K04000]
- PRKACB (110580659): cAMP-dependent protein kinase catalytic subunit beta [K04345; EC 2.7.11.11]
- PRKACA (110594123): cAMP-dependent protein kinase catalytic subunit alpha isoform X1 [K04345; EC 2.7.11.11]
- IL1R1 (110572074): LOW QUALITY PROTEIN: interleukin-1 receptor type 1 [K04386]
- IL1R2 (110572040): interleukin-1 receptor type 2 isoform X1 [K04387]
- CD14 (110591020): monocyte differentiation antigen CD14 [K04391]
- HSPB1 (110589935): heat shock protein beta-1 [K04455]
- IL1B (110587160): interleukin-1 beta [K04519]
- 110569839: neuroendocrine secretory protein 55 [K04632]
- 110569914: guanine nucleotide-binding protein G(s) subunit alpha isoforms XLas isoform X1 [K04632]
- GNAL (110574339): guanine nucleotide-binding protein G(olf) subunit alpha [K04633]
- 110579709: guanine nucleotide-binding protein G(q) subunit alpha [K04634]
- GNA11 (110594139): guanine nucleotide-binding protein subunit alpha-11 [K04635]
- GNA14 (110579718): guanine nucleotide-binding protein subunit alpha-14 [K04636]
- GNA15 (110593774): guanine nucleotide-binding protein subunit alpha-15 [K04637]
- IFNG (110570569): interferon gamma [K04687]
- RELA (110575986): transcription factor p65 [K04735]
- IL6 (110580018): interleukin-6 isoform X1 [K05405]
- IL12A (110591738): interleukin-12 subunit alpha [K05406]
- IL12B (110587628): interleukin-12 subunit beta [K05425]
- CSF2 (110591203): granulocyte-macrophage colony-stimulating factor [K05427]
- IL10 (110573884): interleukin-10 [K05443]
- 110591461: C-X-C motif chemokine 1/2/3 [K05505]
- 110591463: C-X-C motif chemokine 1/2/3 [K05505]
- 110591473: C-X-C motif chemokine 1/2/3 [K05505]
- LAMC1 (110574201): laminin subunit gamma-1 [K05635]
- LAMB1 (110574287): laminin subunit beta-1 [K05636]
- LAMA1 (110576957): LOW QUALITY PROTEIN: laminin subunit alpha-1 [K05637]
- LAMA2 (110583252): laminin subunit alpha-2 [K05637]
- ACTN1 (110571716): alpha-actinin-1 [K05699]
- ACTN4 (110590342): alpha-actinin-4 isoform X2 [K05699]
- VCL (110589609): vinculin isoform X2 [K05700]
- FN1 (110592312): fibronectin isoform X1 [K05717]
- PTK2 (110579255): focal adhesion kinase 1 isoform X6 [K05725; EC 2.7.10.2]
- PLCB3 (110575943): 1-phosphatidylinositol 4,5-bisphosphate phosphodiesterase beta-3 isoform X1 [K05858; EC 3.1.4.11]
- PLCB1 (110579316): 1-phosphatidylinositol 4,5-bisphosphate phosphodiesterase beta-1 [K05858; EC 3.1.4.11]
- PLCB4 (110579349): 1-phosphatidylinositol 4,5-bisphosphate phosphodiesterase beta-4 isoform X1 [K05858; EC 3.1.4.11]
- PLCB2 (110585213): 1-phosphatidylinositol 4,5-bisphosphate phosphodiesterase beta-2 isoform X1 [K05858; EC 3.1.4.11]
- COL1A2 (110579928): collagen alpha-2(I) chain [K06236]
- COL1A1 (110593078): collagen alpha-1(I) chain [K06236]
- COL4A6 (110570444): collagen alpha-6(IV) chain [K06237]
- COL4A5 (110570517): collagen alpha-5(IV) chain isoform X1 [K06237]
- COL4A4 (110574310): collagen alpha-4(IV) chain [K06237]
- COL4A3 (110574312): collagen alpha-3(IV) chain [K06237]
- COL4A1 (110585841): collagen alpha-1(IV) chain [K06237]
- COL4A2 (110585858): collagen alpha-2(IV) chain [K06237]
- LAMA5 (110569873): laminin subunit alpha-5 [K06240]
- LAMA3 (110576845): LOW QUALITY PROTEIN: laminin subunit alpha-3 [K06240]
- LAMA4 (110583696): laminin subunit alpha-4 isoform X1 [K06241]
- LAMB2 (110577559): laminin subunit beta-2 [K06243]
- LAMB3 (110574097): laminin subunit beta-3 isoform X1 [K06244]
- LAMB4 (110574288): LOW QUALITY PROTEIN: laminin subunit beta-4 [K06245]
- LAMC2 (110574114): laminin subunit gamma-2 isoform X1 [K06246]
- LAMC3 (110581544): laminin subunit gamma-3 [K06247]
- 110573357: T-cell surface glycoprotein CD1b-like [K06448]
- 110573358: T-cell surface glycoprotein CD1c-like [K06448]
- 110573361: antigen-presenting glycoprotein CD1d-like [K06448]
- CD1E (110573448): T-cell surface glycoprotein CD1e, membrane-associated isoform X1 [K06448]
- 110573449: T-cell surface glycoprotein CD1a-like [K06448]
- 110573450: T-cell surface glycoprotein CD1a-like [K06448]
- ITGAM (110589967): integrin alpha-M [K06461]
- ITGB2 (110571071): integrin beta-2 [K06464]
- RAB5A (110570855): ras-related protein Rab-5A [K07887]
- RAB5B (110577755): ras-related protein Rab-5B isoform X1 [K07888]
- RAB5C (110573231): ras-related protein Rab-5C [K07889]
- RAB7A (110584996): ras-related protein Rab-7a [K07897; EC 3.6.5.2]
- RAB7B (110577336): Ras-related protein Rab-7B [K07898]
- ADCY1 (110592662): adenylate cyclase type 1 [K08041; EC 4.6.1.1]
- CXCL8 (110591342): interleukin-8 [K10030]
- 110588386: LOW QUALITY PROTEIN: toll-like receptor 2 [K10159]
- TLR2 (110588474): toll-like receptor 2 [K10159]
- TLR4 (110581529): toll-like receptor 4 [K10160]
- NOS2 (110592813): LOW QUALITY PROTEIN: nitric oxide synthase, inducible [K13241; EC 1.14.13.39]
- 110574946: peroxiredoxin-1-like [K13279; EC 1.11.1.24]
- PRDX1 (110575006): peroxiredoxin-1 isoform X2 [K13279; EC 1.11.1.24]
- 110578980: peroxiredoxin-1-like [K13279; EC 1.11.1.24]
- 110579778: peroxiredoxin-1-like [K13279; EC 1.11.1.24]
- 110581716: peroxiredoxin-1-like [K13279; EC 1.11.1.24]
- 110592809: peroxiredoxin-1-like [K13279; EC 1.11.1.24]
- 123325293: peroxiredoxin-1-like [K13279; EC 1.11.1.24]
- TGFB1 (110590084): transforming growth factor beta-1 proprotein isoform X2 [K13375]
- TGFB2 (110588122): transforming growth factor beta-2 proprotein isoform X2 [K13376]
- TGFB3 (110571461): transforming growth factor beta-3 proprotein [K13377]
- SERPINB13 (110576898): serpin B [K13963]
- SERPINB10 (110576902): serpin B [K13963]
- SERPINB3 (110577154): serpin B [K13963]
- SERPINB6 (110586668): serpin B [K13963]
- SERPINB9 (110586686): serpin B [K13963]
- PRKCB (110577506): protein kinase C beta type [K19662; EC 2.7.11.13]
- PRKCG (110573626): protein kinase C gamma type [K19663; EC 2.7.11.13]
- COL3A1 (110591895): collagen alpha-1(III) chain [K19720]
